IMP biosynthesis via de novo pathway in Pandoraea faecigallinarum

Class: Purine metabolism. Proteins placed by automatic annotation (unreviewed entries).

Sub-pathway: IMP from 5-formamido-1-(5-phospho-D-ribosyl)imidazole-4-carboxamide
Step 1 of 1: IMP cyclohydrolase (EC 3.5.4.10); phosphoribosylaminoimidazolecarboxamide formyltransferase (EC 2.1.2.3). Genes: purH (AB870_08110, A0A0H3WQE9)
  IMP + H2O = 5-formamido-1-(5-phospho-D-ribosyl)imidazole-4-carboxamide [RHEA:18445]
  (6R)-10-formyltetrahydrofolate + 5-amino-1-(5-phospho-beta-D-ribosyl)imidazole-4-carboxamide = 5-formamido-1-(5-phospho-D-ribosyl)imidazole-4-carboxamide + (6S)-5,6,7,8-tetrahydrofolate [RHEA:22192]

Sub-pathway: N(1)-(5-phospho-D-ribosyl)glycinamide from 5-phospho-alpha-D-ribose 1-diphosphate
Step 1 of 2: amidophosphoribosyltransferase (EC 2.4.2.14). Genes: purF (AB870_20075, A0A0H3WW93)
  5-phospho-beta-D-ribosylamine + L-glutamate + diphosphate = 5-phospho-alpha-D-ribose 1-diphosphate + L-glutamine + H2O [RHEA:14905]
Step 2 of 2: phosphoribosylamine--glycine ligase (EC 6.3.4.13). Genes: purD (AB870_05780, A0A0H3WPG2)
  5-phospho-beta-D-ribosylamine + glycine + ATP = N(1)-(5-phospho-beta-D-ribosyl)glycinamide + ADP + phosphate + H(+) [RHEA:17453]

Sub-pathway: N(2)-formyl-N(1)-(5-phospho-D-ribosyl)glycinamide from N(1)-(5-phospho-D-ribosyl)glycinamide (10-formyl THF route)
Step 1 of 1: phosphoribosylglycinamide formyltransferase 1 (EC 2.1.2.2). Genes: purN (AB870_06265, A0A0H3WNZ9)
  N(1)-(5-phospho-beta-D-ribosyl)glycinamide + (6R)-10-formyltetrahydrofolate = N(2)-formyl-N(1)-(5-phospho-beta-D-ribosyl)glycinamide + (6S)-5,6,7,8-tetrahydrofolate + H(+) [RHEA:15053]

Sub-pathway: N(2)-formyl-N(1)-(5-phospho-D-ribosyl)glycinamide from N(1)-(5-phospho-D-ribosyl)glycinamide (formate route)
Step 1 of 1: phosphoribosylglycinamide formyltransferase 2 (EC 6.3.1.21). Genes: purT (AB870_20680, A0A0H3WWI5)
  N(1)-(5-phospho-beta-D-ribosyl)glycinamide + formate + ATP = N(2)-formyl-N(1)-(5-phospho-beta-D-ribosyl)glycinamide + ADP + phosphate + H(+) [RHEA:24829]

Sub-pathway: 5-amino-1-(5-phospho-D-ribosyl)imidazole from N(2)-formyl-N(1)-(5-phospho-D-ribosyl)glycinamide
Step 1 of 2: phosphoribosylformylglycinamidine synthase (EC 6.3.5.3). Genes: purL (AB870_00795, A0A0H3WQY0)
  N(2)-formyl-N(1)-(5-phospho-beta-D-ribosyl)glycinamide + L-glutamine + ATP + H2O = 2-formamido-N(1)-(5-O-phospho-beta-D-ribosyl)acetamidine + L-glutamate + ADP + phosphate + H(+) [RHEA:17129]
Step 2 of 2: phosphoribosylformylglycinamidine cyclo-ligase (EC 6.3.3.1). Genes: purM (AB870_06580, A0A0H3WQI4)
  2-formamido-N(1)-(5-O-phospho-beta-D-ribosyl)acetamidine + ATP = 5-amino-1-(5-phospho-beta-D-ribosyl)imidazole + ADP + phosphate + H(+) [RHEA:23032]

Sub-pathway: 5-amino-1-(5-phospho-D-ribosyl)imidazole-4-carboxylate from 5-amino-1-(5-phospho-D-ribosyl)imidazole (N5-CAIR route)
Step 1 of 2: 5-(carboxyamino)imidazole ribonucleotide synthase (EC 6.3.4.18). Genes: purK (AB870_05070, A0A0H3WSU0)
  5-amino-1-(5-phospho-beta-D-ribosyl)imidazole + hydrogencarbonate + ATP = 5-carboxyamino-1-(5-phospho-D-ribosyl)imidazole + ADP + phosphate + 2 H(+) [RHEA:19317]
Step 2 of 2: 5-(carboxyamino)imidazole ribonucleotide mutase (EC 5.4.99.18). Genes: purE (AB870_05075, A0A0H3WWG3)
  5-carboxyamino-1-(5-phospho-D-ribosyl)imidazole + H(+) = 5-amino-1-(5-phospho-D-ribosyl)imidazole-4-carboxylate [RHEA:13193]

Sub-pathway: 5-amino-1-(5-phospho-D-ribosyl)imidazole-4-carboxamide from 5-amino-1-(5-phospho-D-ribosyl)imidazole-4-carboxylate
Step 1 of 2: phosphoribosylaminoimidazolesuccinocarboxamide synthase (EC 6.3.2.6). Genes: purC (AB870_05080, A0A0H3WY23)
  5-amino-1-(5-phospho-D-ribosyl)imidazole-4-carboxylate + L-aspartate + ATP = (2S)-2-[5-amino-1-(5-phospho-beta-D-ribosyl)imidazole-4-carboxamido]succinate + ADP + phosphate + 2 H(+) [RHEA:22628]
Step 2 of 2: adenylosuccinate lyase (EC 4.3.2.2). Genes: AB870_15770 (A0A0H3WUG0)
  (2S)-2-[5-amino-1-(5-phospho-beta-D-ribosyl)imidazole-4-carboxamido]succinate = 5-amino-1-(5-phospho-beta-D-ribosyl)imidazole-4-carboxamide + fumarate [RHEA:23920]
  N(6)-(1,2-dicarboxyethyl)-AMP = fumarate + AMP [RHEA:16853]

Sub-pathway: formate from 10-formyl-5,6,7,8-tetrahydrofolate
Step 1 of 1: formyltetrahydrofolate deformylase (EC 3.5.1.10). Genes: purU (AB870_14280, A0A0H3WTS5)
  (6R)-10-formyltetrahydrofolate + H2O = (6S)-5,6,7,8-tetrahydrofolate + formate + H(+) [RHEA:19833]
